Lipoprotein biosynthesis (signal peptide cleavage) in Mycoplasma crocodyli MP145

Class: Protein modification. Proteins placed by automatic annotation (unreviewed entries).

Other members. Genes: lspA (MCRO_0196, D5E510)
